A KEGG organism pathway
Organism: Heliangelus exortis (tourmaline sunangel)
Genes are placed on KEGG's reference pathway by orthology. The organism may not use every step.
Only part of this genome's gene assignments is listed here.

[Reaction sequence 1 (genes listed for only part of it)]
1) [Protein]-L-serine + UDP-N-acetyl-D-galactosamine => Tn antigen. Reaction R05907.
2) Tn antigen => Thomsen-Friedenreich antigen. UDP-D-galactose + Tn antigen <=> UDP + Thomsen-Friedenreich antigen (R05908, EC 2.4.1.122). Catalysed by glycoprotein-N-acetylgalactosamine 3-beta-galactosyltransferase: C1GALT1 (139792251).
3) Thomsen-Friedenreich antigen => (Gal)1 (GalNAc)1 (GlcNAc)1 (Ser/Thr)1. UDP-N-acetyl-D-glucosamine + Thomsen-Friedenreich antigen <=> UDP + G00025 (R05912, EC 2.4.1.102). Catalysed by N-acetylglucosaminyltransferase 3, mucin type: GCNT3 (139801103); beta-1,6-N-acetylglucosaminyltransferase 4: GCNT4 (139790218).
4) From the product of step 1: Tn antigen => (GalNAc)1 (GlcNAc)1 (Ser/Thr)1. Reaction R05909.
5) (GalNAc)1 (GlcNAc)1 (Ser/Thr)1 => (GalNAc)1 (GlcNAc)2 (Ser/Thr)1. UDP-N-acetyl-D-glucosamine + G00028 <=> UDP + G00029 (R05915, EC 2.4.1.148). Catalysed by N-acetylglucosaminyltransferase 3, mucin type: GCNT3.
6) From the product of step 1: Tn antigen => (GalNAc)1 (GlcNAc)1 (Ser/Thr)1. Reaction R05910.

[Further reactions]
  Sialyl T antigen => (Gal)1 (GalNAc)1 (Neu5Ac)2 (Ser/Thr)1. CMP-N-acetylneuraminate + Sialyl T antigen <=> CMP + G00027 (R05914, EC 2.4.3.7). Catalysed by N-acetylgalactosaminide alpha-2,6-sialyltransferase (sialyltransferase 7D): ST6GALNAC4 (139806467).
  (GalNAc)1 (GlcNAc)1 (Ser/Thr)1 => (Gal)1 (GalNAc)1 (GlcNAc)1 (Ser/Thr)1. UDP-D-galactose + G00031 <=> UDP + G00032 (R07628, EC 2.4.1.-). Catalysed by beta-1,4-galactosyltransferase 5: B4GALT5 (139803372).

This pathway is Mucin type O-glycan biosynthesis - Heliangelus exortis (tourmaline sunangel).
KEGG pathway hek00512
Class: Metabolism > Glycan biosynthesis and metabolism
